Nitrate reduction (assimilation) in Phytophthora infestans T30-4

Class: Nitrogen metabolism. Proteins placed by automatic annotation (unreviewed entries).

Other members. Genes: PITG_13013 (D0NK32)
